Reactions with no subsystem in Bacteroidales bacterium CF (part 1 of 2)
Subsystem of KBase model GCF_000473305.1, a genome-scale metabolic model of Bacteroidales bacterium CF. It holds 201 reactions and 150 genes.

reaction | equation | compartment | EC | gene rule | PMID
palmitoyl-lipoteichoic acid synthesis (n=24), linked, glucose substituted | 24 UDP-glucose + Palmitoyllipoteichoic acid (n=24), linked, unsubstituted <=> 24 UDP + Palmitoyllipoteichoic acid (n=24), linked, glucose substituted | cytosol | 2.4.1.52 | BRDCF_RS02905 | -
FACOAL160(ISO) | ATP + CoA + fa6 => PPi + AMP + fa6coa | cytosol | 6.2.1.3 | BRDCF_RS02700 and BRDCF_RS11500 and BRDCF_RS10375 and BRDCF_RS02395 and BRDCF_RS05395 and BRDCF_RS05810 | -
isohexadecanoyl-1-acylglycerol-3-phosphate O-acyltransferase | fa6coa + 1-isohexadecanoyl-sn-glycerol 3-phosphate => CoA + H+ + 1,2-diisohexadecanoyl-sn-glycerol 3-phosphate | cytosol | 2.3.1.51 | BRDCF_RS06215 | -
isohexadecanoyl-phosphatidate cytidylyltransferase | CTP + 1,2-diisohexadecanoyl-sn-glycerol 3-phosphate <=> PPi + H+ + CDP-1,2-diisohexadecanoylglycerol | cytosol | 2.7.7.41 | BRDCF_RS06945 and BRDCF_RS11250 | -
isohexadecanoyl-CDPdiacylglycerol-serine O-phosphatidyltransferase | L-Serine + CDP-1,2-diisohexadecanoylglycerol => CMP + 2 H+ + Diisohexadecanoylphosphatidylserine | cytosol | 2.7.8.8 | BRDCF_RS05835 | -
isohexadecanoyl-phosphatidylserine decarboxylase | 2 H+ + Diisohexadecanoylphosphatidylserine <=> CO2 + Diisohexadecanoylphosphatidylethanolamine | cytosol | 4.1.1.65 | BRDCF_RS06950 | -
isohexadecanoyl-glycerol-3-phosphate O-acyltransferase | Glycerol-3-phosphate + fa6coa => CoA + 1-isohexadecanoyl-sn-glycerol 3-phosphate | cytosol | 2.3.1.15 | BRDCF_RS04245 | -
14-methyl-pentadecanoyl-ACP:[acyl-carrier-protein] transferase | CoA + 2 H+ + 14-methyl-pentadecanoyl-ACP <=> fa6coa + ACP | cytosol | 2.3.1.0 | BRDCF_RS01720 | -
[Acyl-carrier-protein] acetyltransferase | CoA + Myristoyl-ACP <=> Myristoyl-CoA + ACP | cytosol | - | BRDCF_RS01720 | -
myristoyl-glycerol-3-phosphate O-acyltransferase | Glycerol-3-phosphate + Myristoyl-CoA => CoA + 1-tetradecanoyl-sn-glycerol 3-phosphate | cytosol | 2.3.1.15 | BRDCF_RS04245 | -
myristoyl-1-acylglycerol-3-phosphate O-acyltransferase | H+ + Myristoyl-CoA + 1-tetradecanoyl-sn-glycerol 3-phosphate => CoA + 1,2-ditetradecanoyl-sn-glycerol 3-phosphate | cytosol | 2.3.1.51 | BRDCF_RS06215 | -
stearyl-ACP:[acyl-carrier-protein] transferase | CoA + H+ + Octodecanoyl-ACP <=> strcoa + ACP | cytosol | 2.3.1.3 | BRDCF_RS01720 | -
stearoyl-1-acylglycerol-3-phosphate O-acyltransferase | H+ + strcoa + 1-octadecanoyl-sn-glycerol 3-phosphate => CoA + 1,2-dioctadecanoyl-sn-glycerol 3-phosphate | cytosol | 2.3.1.51 | BRDCF_RS06215 | -
13-methyl-tetra-decanoyl-ACP:[acyl-carrier-protein] transferase | CoA + 2 H+ + 13-methyl-tetra-decanoyl-ACP <=> fa3coa + ACP | cytosol | 2.3.1.0 | BRDCF_RS01720 | -
isopentadecanoyl-glycerol-3-phosphate O-acyltransferase | Glycerol-3-phosphate + fa3coa => CoA + 1-isopentadecanoyl-sn-glycerol 3-phosphate | cytosol | 2.3.1.15 | BRDCF_RS04245 | -
isopentadecanoyl-1-acylglycerol-3-phosphate O-acyltransferase | fa3coa + 1-isopentadecanoyl-sn-glycerol 3-phosphate => CoA + H+ + 1,2-diisopentadecanoyl-sn-glycerol 3-phosphate | cytosol | 2.3.1.51 | BRDCF_RS06215 | -
isopentadecanoyl-phosphatidate cytidylyltransferase | CTP + 1,2-diisopentadecanoyl-sn-glycerol 3-phosphate <=> PPi + H+ + CDP-1,2-diisopentadecanoylglycerol | cytosol | 2.7.7.41 | BRDCF_RS06945 and BRDCF_RS11250 | -
isopentadecanoyl-CDPdiacylglycerol-serine O-phosphatidyltransferase | L-Serine + CDP-1,2-diisopentadecanoylglycerol => CMP + 2 H+ + Diisopentadecanoylphosphatidylserine | cytosol | 2.7.8.8 | BRDCF_RS05835 | -
isopentadecanoyl-phosphatidylserine decarboxylase | 2 H+ + Diisopentadecanoylphosphatidylserine <=> CO2 + Diisopentadecanoylphosphatidylethanolamine | cytosol | 4.1.1.65 | BRDCF_RS06950 | -
2-methylbutanoyl-CoA:[acyl-carrier-protein] transferase | 2-Methylbutyryl-CoA + ACP <=> CoA + H+ + 2-methylbutyryl-ACP | cytosol | 2.3.1.0 | BRDCF_RS01720 | -
4-methyl-3-oxo-hexanoyl-ACP:malonyl-[acyl-carrier-protein] C-acyltransferase (decarboxylating) | Malonyl-acyl-carrierprotein- + 2-methylbutyryl-ACP => CO2 + ACP + 4-methyl-3-oxo-hexanoyl-ACP | cytosol | 2.3.1.0 | BRDCF_RS00580 and BRDCF_RS06255 and BRDCF_RS02015 and BRDCF_RS06250 and BRDCF_RS08890 and BRDCF_RS04250 | -
2-methylpropionyl-CoA:[acyl-carrier-protein] transferase | Isobutyryl-CoA + ACP <=> CoA + H+ + isobutyryl-ACP | cytosol | 2.3.1.0 | BRDCF_RS01720 | -
2-methylpropionyl-ACP:malonyl-[acyl-carrier-protein] C-acyltransferase (decarboxylating) | Malonyl-acyl-carrierprotein- + isobutyryl-ACP => CO2 + ACP + 4-methyl-3-oxo-pentanoyl-ACP | cytosol | 2.3.1.0 | BRDCF_RS00580 and BRDCF_RS06255 and BRDCF_RS02015 and BRDCF_RS06250 and BRDCF_RS08890 and BRDCF_RS04250 | -
14-methyl-hexa-decanoyl-ACP:[acyl-carrier-protein] transferase | CoA + 2 H+ + 14-methyl-hexa-decanoyl-ACP <=> fa12coa + ACP | cytosol | 2.3.1.0 | BRDCF_RS01720 | -
anteisoheptadecanoyl-1-acylglycerol-3-phosphate O-acyltransferase | fa12coa + 1-anteisoheptadecanoyl-sn-glycerol 3-phosphate => CoA + H+ + 1,2-dianteisoheptadecanoyl-sn-glycerol 3-phosphate | cytosol | 2.3.1.51 | BRDCF_RS06215 | -
anteisoheptadecanoyl-phosphatidate cytidylyltransferase | CTP + 1,2-dianteisoheptadecanoyl-sn-glycerol 3-phosphate <=> PPi + H+ + CDP-1,2-dianteisoheptadecanoylglycerol | cytosol | 2.7.7.41 | BRDCF_RS06945 and BRDCF_RS11250 | -
anteisoheptadecanoyl-CDPdiacylglycerol-serine O-phosphatidyltransferase | L-Serine + CDP-1,2-dianteisoheptadecanoylglycerol => CMP + 2 H+ + Dianteisoheptadecanoylphosphatidylserine | cytosol | 2.7.8.8 | BRDCF_RS05835 | -
anteisoheptadecanoyl-phosphatidylserine decarboxylase | 2 H+ + Dianteisoheptadecanoylphosphatidylserine <=> CO2 + Dianteisoheptadecanoylphosphatidylethanolamine | cytosol | 4.1.1.65 | BRDCF_RS06950 | -
GramNegativeBiomass auto biomass | 35.5403 H2O + 40.1102 ATP + 0.00309647 NAD + 0.00309647 NADP + 0.00309647 CoA + 0.00309647 FAD + 0.00309647 Pyridoxal phosphate + 0.00309647 S-Adenosyl-L-methionine + 0.219088 L-Glutamate + 0.00309647 Heme + 0.00309647 Mn2+ + 0.50987 Glycine + 0.00309647 Zn2+ + 0.427934 L-Alanine + 0.135407 GTP + 0.285438 L-Lysine + 0.200831 L-Aspartate + 0.00309647 GSH + 0.00309647 Sulfate + 0.246697 L-Arginine + 0.0841036 CTP + 0.219088 L-Glutamine + 0.179456 L-Serine + 0.00309647 TPP + 0.00309647 Cu2+ + 0.127801 L-Methionine + 0.0908319 UTP + 0.00309647 Ca2+ + 0.0472019 L-Tryptophan + 0.154519 L-Phenylalanine + 0.120677 L-Tyrosine + 0.0761465 L-Cysteine + 0.00309647 Tetrahydrofolate + 0.00309647 Cl- + 0.375389 L-Leucine + 0.0187458 dATP + 0.00309647 Putrescine + 0.0792636 L-Histidine + 0.184355 L-Proline + 0.200831 L-Asparagine + 0.00309647 Co2+ + 0.352233 L-Valine + 0.211073 L-Threonine + 0.00309647 Calomide + 0.00309647 10-Formyltetrahydrofolate + 0.00309647 K+ + 0.00309647 Riboflavin + 0.0132983 dGTP + 0.00309647 Mg + 0.00309647 Spermidine + 0.241799 L-Isoleucine + 0.00309647 5-Methyltetrahydrofolate + 0.0132983 dCTP + 0.0187458 TTP + 0.00309647 Siroheme + 0.0250106 Bactoprenyl diphosphate + 0.00309647 Fe2+ + 0.00309647 fe3 + 0.00309647 ACP + 0.00309647 2-Demethylmenaquinone 8 + 0.0250106 core oligosaccharide lipid A + 0.00309647 Menaquinone 8 + 0.010648 phosphatidylethanolamine dioctadecanoyl + 0.010648 Phosphatidylglycerol dioctadecanoyl + 0.00309647 Ubiquinone-8 + 0.0250106 Peptidoglycan polymer (n subunits) + 0.010648 Diisoheptadecanoylphosphatidylethanolamine + 0.010648 Dianteisoheptadecanoylphosphatidylethanolamine + 0.010648 Diisoheptadecanoylphosphatidylglycerol + 0.010648 Dianteisoheptadecanoylphosphatidylglycerol + 0.010648 Stearoylcardiolipin (B. subtilis) + 0.010648 Isoheptadecanoylcardiolipin (B. subtilis) + 0.010648 Anteisoheptadecanoylcardiolipin (B. subtilis) + Protein biosynthesis + DNA replication + RNA transcription => 40 ADP + 39.9969 Phosphate + 0.484606 PPi + 40 H+ + 0.00309647 Dimethylbenzimidazole + 0.00309647 Cobinamide + Biomass + 0.00309647 apo-ACP + 0.0250106 Peptidoglycan polymer (n-1 subunits) | cytosol | - | - | -
Peptidoglycan subunit synthesis | Undecaprenyl-diphospho-N-acetylmuramoyl--N-acetylglucosamine-L-ala-D-glu-meso-2-6-diaminopimeloyl-D-ala-D-ala + Peptidoglycan polymer (n-1 subunits) <=> Bactoprenyl diphosphate + Peptidoglycan polymer (n subunits) | cytosol | - | BRDCF_RS00835 | -
anteisoheptadecanoyl-CDPdiacylglycerol:sn-glycerol-3-phosphate 3-phosphatidyltransferase | Glycerol-3-phosphate + CDP-1,2-dianteisoheptadecanoylglycerol => CMP + Dianteisoheptadecanoylphosphatidylglycerophosphate | cytosol | 2.7.8.5 | - | -
anteisoheptadecanoyl-Phosphatidylglycerophosphate phosphohydrolase | H2O + Dianteisoheptadecanoylphosphatidylglycerophosphate => Phosphate + H+ + Dianteisoheptadecanoylphosphatidylglycerol | cytosol | 3.1.3.27 | - | -
anteisoheptadecanoyl-cardiolipin synthase | 2 Dianteisoheptadecanoylphosphatidylglycerol <=> Glycerol + Anteisoheptadecanoylcardiolipin (B. subtilis) | cytosol | - | BRDCF_RS04150 | -
stearoyl-cardiolipin synthase | 2 Phosphatidylglycerol dioctadecanoyl <=> Glycerol + Stearoylcardiolipin (B. subtilis) | cytosol | - | BRDCF_RS04150 | -
isoheptadecanoyl-cardiolipin synthase | 2 Diisoheptadecanoylphosphatidylglycerol <=> Glycerol + Isoheptadecanoylcardiolipin (B. subtilis) | cytosol | - | BRDCF_RS04150 | -
myristoyl-cardiolipin synthase | 2 Phosphatidylglycerol ditetradecanoyl <=> Glycerol + Myristoylcardiolipin (B. subtilis) | cytosol | - | BRDCF_RS04150 | -
isohexadecanoyl-cardiolipin synthase | 2 Diisohexadecanoylphosphatidylglycerol <=> Glycerol + Isohexadecanoylcardiolipin (B. subtilis) | cytosol | - | BRDCF_RS04150 | -
isopentadecanoyl-cardiolipin synthase | 2 Diisopentadecanoylphosphatidylglycerol <=> Glycerol + Isopentadecanoylcardiolipin (B. subtilis) | cytosol | - | BRDCF_RS04150 | -
palmitoyl-cardiolipin synthase | 2 Phosphatidylglycerol dihexadecanoyl <=> Glycerol + Palmitoylcardiolipin (B. subtilis) | cytosol | - | BRDCF_RS04150 | -
isotetradecanoyl-cardiolipin synthase | 2 Diisotetradecanoylphosphatidylglycerol <=> Glycerol + Isotetradecanoylcardiolipin (B. subtilis) | cytosol | - | BRDCF_RS04150 | -
anteisopentadecanoyl-cardiolipin synthase | 2 Dianteisopentadecanoylphosphatidylglycerol <=> Glycerol + Anteisopentadecanoylcardiolipin (B. subtilis) | cytosol | - | BRDCF_RS04150 | -
anteisoheptadecanoyl-glycerol-3-phosphate O-acyltransferase | Glycerol-3-phosphate + fa12coa => CoA + 1-anteisoheptadecanoyl-sn-glycerol 3-phosphate | cytosol | 2.3.1.15 | BRDCF_RS04245 | -
12-methyl-tetra-decanoyl-ACP:[acyl-carrier-protein] transferase | CoA + 2 H+ + 12-methyl-tetra-decanoyl-ACP <=> fa4coa + ACP | cytosol | 2.3.1.0 | BRDCF_RS01720 | -
anteisopentadecanoyl-glycerol-3-phosphate O-acyltransferase | Glycerol-3-phosphate + fa4coa => CoA + 1-anteisopentadecanoyl-sn-glycerol 3-phosphate | cytosol | 2.3.1.15 | BRDCF_RS04245 | -
anteisopentadecanoyl-1-acylglycerol-3-phosphate O-acyltransferase | fa4coa + 1-anteisopentadecanoyl-sn-glycerol 3-phosphate => CoA + H+ + 1,2-dianteisopentadecanoyl-sn-glycerol 3-phosphate | cytosol | 2.3.1.51 | BRDCF_RS06215 | -
anteisopentadecanoyl-phosphatidate cytidylyltransferase | CTP + 1,2-dianteisopentadecanoyl-sn-glycerol 3-phosphate <=> PPi + H+ + CDP-1,2-dianteisopentadecanoylglycerol | cytosol | 2.7.7.41 | BRDCF_RS06945 and BRDCF_RS11250 | -
anteisopentadecanoyl-CDPdiacylglycerol-serine O-phosphatidyltransferase | L-Serine + CDP-1,2-dianteisopentadecanoylglycerol => CMP + 2 H+ + Dianteisopentadecanoylphosphatidylserine | cytosol | 2.7.8.8 | BRDCF_RS05835 | -
anteisopentadecanoyl-phosphatidylserine decarboxylase | 2 H+ + Dianteisopentadecanoylphosphatidylserine <=> CO2 + Dianteisopentadecanoylphosphatidylethanolamine | cytosol | 4.1.1.65 | BRDCF_RS06950 | -
12-methyl-tridecanoyl-ACP:[acyl-carrier-protein] transferase | CoA + 2 H+ + 12-methyl-tridecanoyl-ACP <=> fa1coa + ACP | cytosol | 2.3.1.0 | BRDCF_RS01720 | -
isotetradecanoyl-1-acylglycerol-3-phosphate O-acyltransferase | fa1coa + 1-isotetradecanoyl-sn-glycerol 3-phosphate => CoA + H+ + 1,2-diisotetradecanoyl-sn-glycerol 3-phosphate | cytosol | 2.3.1.51 | BRDCF_RS06215 | -
isotetradecanoyl-phosphatidate cytidylyltransferase | CTP + 1,2-diisotetradecanoyl-sn-glycerol 3-phosphate <=> PPi + H+ + CDP-1,2-diisotetradecanoylglycerol | cytosol | 2.7.7.41 | BRDCF_RS06945 and BRDCF_RS11250 | -
isotetradecanoyl-CDPdiacylglycerol-serine O-phosphatidyltransferase | L-Serine + CDP-1,2-diisotetradecanoylglycerol => CMP + 2 H+ + Diisotetradecanoylphosphatidylserine | cytosol | 2.7.8.8 | BRDCF_RS05835 | -
isotetradecanoyl-phosphatidylserine decarboxylase | 2 H+ + Diisotetradecanoylphosphatidylserine <=> CO2 + Diisotetradecanoylphosphatidylethanolamine | cytosol | 4.1.1.65 | BRDCF_RS06950 | -
isotetradecanoyl-glycerol-3-phosphate O-acyltransferase | Glycerol-3-phosphate + fa1coa => CoA + 1-isotetradecanoyl-sn-glycerol 3-phosphate | cytosol | 2.3.1.15 | BRDCF_RS04245 | -
15-methyl-hexa-decanoyl-ACP:[acyl-carrier-protein] transferase | CoA + 2 H+ + 15-methyl-hexa-decanoyl-ACP <=> fa11coa + ACP | cytosol | 2.3.1.0 | BRDCF_RS01720 | -
isoheptadecanoyl-glycerol-3-phosphate O-acyltransferase | Glycerol-3-phosphate + fa11coa => CoA + 1-isoheptadecanoyl-sn-glycerol 3-phosphate | cytosol | 2.3.1.15 | BRDCF_RS04245 | -
isoheptadecanoyl-1-acylglycerol-3-phosphate O-acyltransferase | fa11coa + 1-isoheptadecanoyl-sn-glycerol 3-phosphate => CoA + H+ + 1,2-diisoheptadecanoyl-sn-glycerol 3-phosphate | cytosol | 2.3.1.51 | BRDCF_RS06215 | -
isoheptadecanoyl-phosphatidate cytidylyltransferase | CTP + 1,2-diisoheptadecanoyl-sn-glycerol 3-phosphate <=> PPi + H+ + CDP-1,2-diisoheptadecanoylglycerol | cytosol | 2.7.7.41 | BRDCF_RS06945 and BRDCF_RS11250 | -
isoheptadecanoyl-CDPdiacylglycerol-serine O-phosphatidyltransferase | L-Serine + CDP-1,2-diisoheptadecanoylglycerol => CMP + 2 H+ + Diisoheptadecanoylphosphatidylserine | cytosol | 2.7.8.8 | BRDCF_RS05835 | -
isoheptadecanoyl-phosphatidylserine decarboxylase | 2 H+ + Diisoheptadecanoylphosphatidylserine <=> CO2 + Diisoheptadecanoylphosphatidylethanolamine | cytosol | 4.1.1.65 | BRDCF_RS06950 | -
isoheptadecanoyl-CDPdiacylglycerol:sn-glycerol-3-phosphate 3-phosphatidyltransferase | Glycerol-3-phosphate + CDP-1,2-diisoheptadecanoylglycerol => CMP + Diisoheptadecanoylphosphatidylglycerophosphate | cytosol | 2.7.8.5 | - | -
isoheptadecanoyl-Phosphatidylglycerophosphate phosphohydrolase | H2O + Diisoheptadecanoylphosphatidylglycerophosphate => Phosphate + H+ + Diisoheptadecanoylphosphatidylglycerol | cytosol | 3.1.3.27 | - | -
3-methylbutanoyl-CoA:[acyl-carrier-protein] transferase | Isovaleryl-CoA + ACP <=> CoA + H+ + isovaleryl-ACP | cytosol | 2.3.1.0 | BRDCF_RS01720 | -
3-methylbutanoyl-ACP:malonyl-[acyl-carrier-protein] C-acyltransferase (decarboxylating) | Malonyl-acyl-carrierprotein- + isovaleryl-ACP => CO2 + ACP + 5-methyl-3-oxo-hexanoyl-ACP | cytosol | 2.3.1.0 | BRDCF_RS00580 and BRDCF_RS06255 and BRDCF_RS02015 and BRDCF_RS06250 and BRDCF_RS08890 and BRDCF_RS04250 | -
5-methyl-3-oxo-hexanoyl-ACP:NADP+ oxidoreductase | NADPH + H+ + 5-methyl-3-oxo-hexanoyl-ACP <=> NADP + 5-methyl-3-hydroxy-hexanoyl-ACP | cytosol | 1.1.1.0 | BRDCF_RS06290 and BRDCF_RS06245 and BRDCF_RS06535 | -
5-methyl-3-hydroxy-hexanoyl-ACP hydro-lyase | 5-methyl-3-hydroxy-hexanoyl-ACP => H2O + 5-methyl-trans-hex-2-enoyl-ACP | cytosol | 4.2.1.0 | - | -
5-methyl-trans-hex-2-enoyl-ACP:NAD+ oxidoreductase (A-specific) | NADH + H+ + 5-methyl-trans-hex-2-enoyl-ACP => NAD + 5-methyl-hexanoyl-ACP | cytosol | 1.3.1.0 | BRDCF_RS07115 | -
5-methyl-hexanoyl-ACP:malonyl-[acyl-carrier-protein] C-acyltransferase (decarboxylating) | Malonyl-acyl-carrierprotein- + 5-methyl-hexanoyl-ACP => CO2 + ACP + 7-methyl-3-oxo-octanoyl-ACP | cytosol | 2.3.1.0 | BRDCF_RS00580 and BRDCF_RS06255 and BRDCF_RS02015 and BRDCF_RS06250 and BRDCF_RS08890 and BRDCF_RS04250 | -
7-methyl-3-oxo-octanoyl-ACP:NADP+ oxidoreductase | NADPH + H+ + 7-methyl-3-oxo-octanoyl-ACP <=> NADP + 7-methyl-3-hydroxy-octanoyl-ACP | cytosol | 1.1.1.0 | BRDCF_RS06290 and BRDCF_RS06245 and BRDCF_RS06535 | -
7-methyl-3-hydroxy-octanoyl-ACP hydro-lyase | 7-methyl-3-hydroxy-octanoyl-ACP => H2O + 7-methyl-trans-oct-2-enoyl-ACP | cytosol | 4.2.1.0 | - | -
7-methyl-trans-oct-2-enoyl-ACP:NAD+ oxidoreductase (A-specific) | NADH + H+ + 7-methyl-trans-oct-2-enoyl-ACP => NAD + 7-methyl-octanoyl-ACP | cytosol | 1.3.1.0 | BRDCF_RS07115 | -
7-methyl-octanoyl-ACP:malonyl-[acyl-carrier-protein] C-acyltransferase (decarboxylating) | Malonyl-acyl-carrierprotein- + 7-methyl-octanoyl-ACP => CO2 + ACP + 9-methyl-3-oxo-decanoyl-ACP | cytosol | 2.3.1.0 | BRDCF_RS00580 and BRDCF_RS06255 and BRDCF_RS02015 and BRDCF_RS06250 and BRDCF_RS08890 and BRDCF_RS04250 | -
9-methyl-3-oxo-decanoyl-ACP:NADP+ oxidoreductase | NADPH + H+ + 9-methyl-3-oxo-decanoyl-ACP <=> NADP + 9-methyl-3-hydroxy-decanoyl-ACP | cytosol | 1.1.1.0 | BRDCF_RS06290 and BRDCF_RS06245 and BRDCF_RS06535 | -
9-methyl-3-hydroxy-decanoyl-ACP hydro-lyase | 9-methyl-3-hydroxy-decanoyl-ACP => H2O + 9-methyl-trans-dec-2-enoyl-ACP | cytosol | 4.2.1.0 | - | -
9-methyl-trans-dec-2-enoyl-ACP:NAD+ oxidoreductase (A-specific) | NADH + H+ + 9-methyl-trans-dec-2-enoyl-ACP => NAD + 9-methyl-decanoyl-ACP | cytosol | 1.3.1.0 | BRDCF_RS07115 | -
9-methyl-decanoyl-ACP:malonyl-[acyl-carrier-protein] C-acyltransferase (decarboxylating) | Malonyl-acyl-carrierprotein- + 9-methyl-decanoyl-ACP => CO2 + ACP + 11-methyl-3-oxo-dodecanoyl-ACP | cytosol | 2.3.1.0 | BRDCF_RS00580 and BRDCF_RS06255 and BRDCF_RS02015 and BRDCF_RS06250 and BRDCF_RS08890 and BRDCF_RS04250 | -
11-methyl-3-oxo-dodecanoyl-ACP:NADP+ oxidoreductase | NADPH + H+ + 11-methyl-3-oxo-dodecanoyl-ACP <=> NADP + 11-methyl-3-hydroxy-dodecanoyl-ACP | cytosol | 1.1.1.0 | BRDCF_RS06290 and BRDCF_RS06245 and BRDCF_RS06535 | -
11-methyl-3-hydroxy-dodecanoyl-ACP hydro-lyase | 11-methyl-3-hydroxy-dodecanoyl-ACP => H2O + 11-methyl-trans-dodec-2-enoyl-ACP | cytosol | 4.2.1.0 | - | -
11-methyl-trans-dodec-2-enoyl-ACP:NAD+ oxidoreductase (A-specific) | NADH + H+ + 11-methyl-trans-dodec-2-enoyl-ACP => NAD + 11-methyl-dodecanoyl-ACP | cytosol | 1.3.1.0 | BRDCF_RS07115 | -
11-methyl-dodecanoyl-ACP:malonyl-[acyl-carrier-protein] C-acyltransferase (decarboxylating) | Malonyl-acyl-carrierprotein- + 11-methyl-dodecanoyl-ACP => CO2 + ACP + 13-methyl-3-oxo-tetra-decanoyl-ACP | cytosol | 2.3.1.0 | BRDCF_RS00580 and BRDCF_RS06255 and BRDCF_RS02015 and BRDCF_RS06250 and BRDCF_RS08890 and BRDCF_RS04250 | -
13-methyl-3-oxo-tetra-decanoyl-ACP:NADP+ oxidoreductase | NADPH + H+ + 13-methyl-3-oxo-tetra-decanoyl-ACP <=> NADP + 13-methyl-3-hydroxy-tetra-decanoyl-ACP | cytosol | 1.1.1.0 | BRDCF_RS06290 and BRDCF_RS06535 and BRDCF_RS06245 | -
13-methyl-3-hydroxy-tetra-decanoyl-ACP hydro-lyase | 13-methyl-3-hydroxy-tetra-decanoyl-ACP => H2O + 13-methyl-trans-tetra-dec-2-enoyl-ACP | cytosol | 4.2.1.0 | - | -
13-methyl-trans-tetra-dec-2-enoyl-ACP:NAD+ oxidoreductase (A-specific) | NADH + H+ + 13-methyl-trans-tetra-dec-2-enoyl-ACP => NAD + 13-methyl-tetra-decanoyl-ACP | cytosol | 1.3.1.0 | BRDCF_RS07115 | -
13-methyl-tetra-decanoyl-ACP:malonyl-[acyl-carrier-protein] C-acyltransferase (decarboxylating) | Malonyl-acyl-carrierprotein- + 13-methyl-tetra-decanoyl-ACP => CO2 + ACP + 15-methyl-3-oxo-hexa-decanoyl-ACP | cytosol | 2.3.1.0 | BRDCF_RS00580 and BRDCF_RS06255 and BRDCF_RS02015 and BRDCF_RS06250 and BRDCF_RS08890 and BRDCF_RS04250 | -
15-methyl-3-oxo-hexa-decanoyl-ACP:NADP+ oxidoreductase | NADPH + H+ + 15-methyl-3-oxo-hexa-decanoyl-ACP <=> NADP + 15-methyl-3-hydroxy-hexa-decanoyl-ACP | cytosol | 1.1.1.0 | BRDCF_RS06290 and BRDCF_RS06245 and BRDCF_RS06535 | -
15-methyl-3-hydroxy-hexa-decanoyl-ACP hydro-lyase | 15-methyl-3-hydroxy-hexa-decanoyl-ACP => H2O + 15-methyl-trans-hexa-dec-2-enoyl-ACP | cytosol | 4.2.1.0 | - | -
15-methyl-trans-hexa-dec-2-enoyl-ACP:NAD+ oxidoreductase (A-specific) | NADH + H+ + 15-methyl-trans-hexa-dec-2-enoyl-ACP => NAD + 15-methyl-hexa-decanoyl-ACP | cytosol | 1.3.1.0 | BRDCF_RS07115 | -
4-methyl-3-oxo-pentanoyl-ACP:NADP+ oxidoreductase | NADPH + H+ + 4-methyl-3-oxo-pentanoyl-ACP <=> NADP + 4-methyl-3-hydroxy-pentanoyl-ACP | cytosol | 1.1.1.0 | BRDCF_RS06290 and BRDCF_RS06245 and BRDCF_RS06535 | -
4-methyl-3-oxo-hexanoyl-ACP:NADP+ oxidoreductase | NADPH + H+ + 4-methyl-3-oxo-hexanoyl-ACP <=> NADP + 4-methyl-3-hydroxy-hexanoyl-ACP | cytosol | 1.1.1.0 | BRDCF_RS06290 and BRDCF_RS06245 and BRDCF_RS06535 | -
4-methyl-3-hydroxy-hexanoyl-ACP hydro-lyase | 4-methyl-3-hydroxy-hexanoyl-ACP => H2O + 4-methyl-trans-hex-2-enoyl-ACP | cytosol | 4.2.1.0 | - | -
4-methyl-trans-hex-2-enoyl-ACP:NAD+ oxidoreductase (A-specific) | NADH + H+ + 4-methyl-trans-hex-2-enoyl-ACP => NAD + 4-methyl-hexanoyl-ACP | cytosol | 1.3.1.0 | BRDCF_RS07115 | -
4-methyl-hexanoyl-ACP:malonyl-[acyl-carrier-protein] C-acyltransferase (decarboxylating) | Malonyl-acyl-carrierprotein- + 4-methyl-hexanoyl-ACP => CO2 + ACP + 6-methyl-3-oxo-octanoyl-ACP | cytosol | 2.3.1.0 | BRDCF_RS00580 and BRDCF_RS06255 and BRDCF_RS02015 and BRDCF_RS06250 and BRDCF_RS08890 and BRDCF_RS04250 | -
6-methyl-3-oxo-octanoyl-ACP:NADP+ oxidoreductase | NADPH + H+ + 6-methyl-3-oxo-octanoyl-ACP <=> NADP + 6-methyl-3-hydroxy-octanoyl-ACP | cytosol | 1.1.1.0 | BRDCF_RS06290 and BRDCF_RS06245 and BRDCF_RS06535 | -
6-methyl-3-hydroxy-octanoyl-ACP hydro-lyase | 6-methyl-3-hydroxy-octanoyl-ACP => H2O + 6-methyl-trans-oct-2-enoyl-ACP | cytosol | 4.2.1.0 | - | -
6-methyl-trans-oct-2-enoyl-ACP:NAD+ oxidoreductase (A-specific) | NADH + H+ + 6-methyl-trans-oct-2-enoyl-ACP => NAD + 6-methyl-octanoyl-ACP | cytosol | 1.3.1.0 | BRDCF_RS07115 | -
6-methyl-octanoyl-ACP:malonyl-[acyl-carrier-protein] C-acyltransferase (decarboxylating) | Malonyl-acyl-carrierprotein- + 6-methyl-octanoyl-ACP => CO2 + ACP + 8-methyl-3-oxo-decanoyl-ACP | cytosol | 2.3.1.0 | BRDCF_RS00580 and BRDCF_RS06255 and BRDCF_RS02015 and BRDCF_RS06250 and BRDCF_RS08890 and BRDCF_RS04250 | -
8-methyl-3-oxo-decanoyl-ACP:NADP+ oxidoreductase | NADPH + H+ + 8-methyl-3-oxo-decanoyl-ACP <=> NADP + 8-methyl-3-hydroxy-decanoyl-ACP | cytosol | 1.1.1.0 | BRDCF_RS06290 and BRDCF_RS06535 and BRDCF_RS06245 | -